Type II secretion/Type IV pili in Sulfobacillus acidophilus TPY

Genome GCA_000219855.1 (Clostridia); 2 of 27 orthologous groups present.

- GspO, Type II secretion system/type IV prepilin peptidase GspO/PulO/PilD (COG1989): TPY_3075 (AEJ41233.1, 193 aa)
- PilF, Type IV pilus assembly pilotin PilF, contains TPR repeats (COG3063): TPY_1722 (AEJ39903.1, 264 aa)
Not found in this genome: EpsS (COG6003), FimT (COG4970), GspC (COG3031), GspD (COG1450), GspE (COG2804), GspF (COG1459), GspL (COG4972), GspM (COG3166), GspN (COG6001), GspO (COG2165), GspS (COG6002), ComE (COG4796), PulJ (COG4795), PilO (COG3167), FimV (COG3170), PilA (COG4969), PilE (COG4968), PilJ (COG6004), PilT (COG2805), PilV (COG4967), PilW (COG4966), PilX (COG4726), PilY1 (COG3419), PilX2 (COG6006), PilY2 (COG6005)
